Organism: Lotus japonicus
Source: MapMan bin assignment (MapMan store resource 543)

Genes assigned to this bin (2):
- lotjagi1g1v0777100
- lotjagi2g1v0106900_lc

MapMan bin: Redox homeostasis > enzymatic reactive oxygen scavenging > superoxide dismutase activities > copper/zinc superoxide dismutase (CSD)
Identifier: 10.2.1.3
Parent bin: Redox homeostasis > enzymatic reactive oxygen scavenging > superoxide dismutase activities
